A KEGG organism pathway
Organism: Chryseolinea soli (Prokaryotes > Bacteria > Bacteroidota > Chryseolinea)
The steps and any description are KEGG's general ones. This genome's genes are matched to them by orthology.

Reactions
  3-Fluorocatechol => 2-Fluoro-cis,cis-muconate. 3-Fluorocatechol + Oxygen <=> 2-Fluoro-cis,cis-muconate (R08114, EC 1.13.11.1). Catalysed by catechol 1,2-dioxygenase: D4L85_24190.
  5-Fluoromuconolactone => 2-Maleylacetate. 5-Fluoromuconolactone + H2O <=> 2-Maleylacetate + Hydrofluoric acid (R08120, EC 3.1.1.45). Catalysed by carboxymethylenebutenolidase: D4L85_09340, D4L85_13500.
  4-Fluorocatechol => 3-Fluoro-cis,cis-muconate. 4-Fluorocatechol + Oxygen <=> 3-Fluoro-cis,cis-muconate (R08115, EC 1.13.11.1). Catalysed by catechol 1,2-dioxygenase: D4L85_24190.
  4-Fluoromuconolactone => 2-Maleylacetate. 4-Fluoromuconolactone + H2O <=> 2-Maleylacetate + Hydrofluoric acid (R08121, EC 3.1.1.45). Catalysed by carboxymethylenebutenolidase: D4L85_09340, D4L85_13500.

The pathway described above: Fluorobenzoate degradation - Chryseolinea soli
KEGG pathway chk00364
Class: Metabolism > Xenobiotics biodegradation and metabolism
